One subsystem of Gut microbiome atlas model msp_0304, a genome-scale metabolic model of unclassified Bacteroidales [Alistipes] sp. CAG:514 (metagenomic species pangenome msp_0304): 4 reactions.
The model file names no subsystems; reactions are grouped by the subsystem or pathway that their identifiers have in BiGG, VMH, KEGG or MetaCyc, so a group may be only a fragment of its pathway.

reaction | equation | compartment | EC | gene rule | PMID
Taurocholate amidohydrolase | H2O + Taurocholate <=> Taurine + Cholate | cytosol | 3.5.1.24 | - | -
chenodeoxycholoyltaurine amidohydrolase | H2O + Taurochenodeoxycholate <=> Taurine + Chenodiol | cytosol | 3.5.1.24, 3.5.1.74 | - | -
Glycochenodeoxycholate amidohydrolase | H2O + Glycochenodeoxycholate <=> Glycine + Chenodiol | cytosol | 3.5.1.24 | - | -
Glycocholate amidohydrolase | H2O + Glycocholate <=> Glycine + Cholate | cytosol | 3.5.1.24 | - | -

Subsystem: Primary bile acid biosynthesis